L-histidine biosynthesis in Citrus x clementina

Class: Amino-acid biosynthesis. Proteins placed by automatic annotation (unreviewed entries).

Sub-pathway: L-histidine from 5-phospho-alpha-D-ribose 1-diphosphate
Step 1 of 9: ATP phosphoribosyltransferase (EC 2.4.2.17). Genes: CICLE_v10003581mg (V4SBK9), CICLE_v10004097mg (V4UZQ5)
  1-(5-phospho-beta-D-ribosyl)-ATP + diphosphate = 5-phospho-alpha-D-ribose 1-diphosphate + ATP [RHEA:18473]
Step 3 of 9: phosphoribosyl-AMP cyclohydrolase (EC 3.5.4.19). Genes: CICLE_v10005565mg (V4S103)
  1-(5-phospho-beta-D-ribosyl)-5'-AMP + H2O = 1-(5-phospho-beta-D-ribosyl)-5-[(5-phospho-beta-D-ribosylamino)methylideneamino]imidazole-4-carboxamide [RHEA:20049]
Step 3 of 9: phosphoribosyl-AMP cyclohydrolase (EC 3.5.4.19); phosphoribosyl-ATP diphosphatase (EC 3.6.1.31). Genes: CICLE_v10005565mg (V4RIS8)
  1-(5-phospho-beta-D-ribosyl)-5'-AMP + H2O = 1-(5-phospho-beta-D-ribosyl)-5-[(5-phospho-beta-D-ribosylamino)methylideneamino]imidazole-4-carboxamide [RHEA:20049]
  1-(5-phospho-beta-D-ribosyl)-ATP + H2O = 1-(5-phospho-beta-D-ribosyl)-5'-AMP + diphosphate + H(+) [RHEA:22828]
Step 4 of 9: 1-(5-phosphoribosyl)-5-[(5-phosphoribosylamino)methylideneamino]imidazole-4-carboxamide isomerase (EC 5.3.1.16). Genes: CICLE_v10012240mg (V4S7H3)
  1-(5-phospho-beta-D-ribosyl)-5-[(5-phospho-beta-D-ribosylamino)methylideneamino]imidazole-4-carboxamide = 5-[(5-phospho-1-deoxy-D-ribulos-1-ylimino)methylamino]-1-(5-phospho-beta-D-ribosyl)imidazole-4-carboxamide [RHEA:15469]
Step 5 of 9: imidazole glycerol-phosphate synthase (EC 4.3.2.10); glutaminase (EC 3.5.1.2). Genes: CICLE_v10007818mg (V4WGB3)
  5-[(5-phospho-1-deoxy-D-ribulos-1-ylimino)methylamino]-1-(5-phospho-beta-D-ribosyl)imidazole-4-carboxamide + L-glutamine = D-erythro-1-(imidazol-4-yl)glycerol 3-phosphate + 5-amino-1-(5-phospho-beta-D-ribosyl)imidazole-4-carboxamide + L-glutamate + H(+) [RHEA:24793]
  L-glutamine + H2O = L-glutamate + NH4(+) [RHEA:15889]
Step 6 of 9: imidazoleglycerol-phosphate dehydratase (EC 4.2.1.19). Genes: CICLE_v10005599mg (V4U1T4)
  D-erythro-1-(imidazol-4-yl)glycerol 3-phosphate = 3-(imidazol-4-yl)-2-oxopropyl phosphate + H2O [RHEA:11040]
Step 8 of 9: histidinol-phosphatase (EC 3.1.3.15). Genes: CICLE_v10028779mg (V4SHV2)
  L-histidinol phosphate + H2O = L-histidinol + phosphate [RHEA:14465]
Step 9 of 9: histidinol dehydrogenase (EC 1.1.1.23). Genes: CICLE_v10015058mg (V4U820)
  L-histidinol + 2 NAD(+) + H2O = L-histidine + 2 NADH + 3 H(+) [RHEA:20641]
